Pathway: One carbon pool by folate - Rodentibacter abscessus
KEGG pathway rabs00670
Organism: Rodentibacter abscessus (Prokaryotes > Bacteria > other Gammaproteobacteria > Rodentibacter)
Derived from the reference map by orthology, which does not show that the pathway is active here.
Only part of this genome's gene assignments is listed here.
Class: Metabolism > Metabolism of cofactors and vitamins

Reactions
- 5,10-Methylenetetrahydrofolate <=> 5,10-Methenyltetrahydrofolate. 5,10-Methylenetetrahydrofolate + NADP+ <=> 5,10-Methenyltetrahydrofolate + NADPH (R01220, EC 1.5.1.5). Catalysed by methylenetetrahydrofolate dehydrogenase (NADP+) / methenyltetrahydrofolate cyclohydrolase: folD (THUN1654_11680).
- 5,10-Methenyltetrahydrofolate <=> 10-Formyltetrahydrofolate. 5,10-Methenyltetrahydrofolate + H2O <=> 10-Formyltetrahydrofolate + H+ (R01655, EC 3.5.4.9). Catalysed by methylenetetrahydrofolate dehydrogenase (NADP+) / methenyltetrahydrofolate cyclohydrolase: folD.
- L-Methionine => S-Adenosyl-L-methionine. Orthophosphate + Diphosphate + S-Adenosyl-L-methionine <=> ATP + L-Methionine + H2O (R00177, EC 2.5.1.6). Catalysed by S-adenosylmethionine synthetase: metK (THUN1654_08930).
- 5-Methyltetrahydrofolate <=> Tetrahydrofolate. 5-Methyltetrahydrofolate + L-Homocysteine <=> Tetrahydrofolate + L-Methionine (R00946, EC 2.1.1.13). Catalysed by 5-methyltetrahydrofolate--homocysteine methyltransferase: metH (THUN1654_18840).
- Dihydrofolate <=> Tetrahydrofolate. Tetrahydrofolate + NAD+ <=> Dihydrofolate + NADH + H+ (R00936, EC 1.5.1.3). Catalysed by dihydrofolate reductase: folA (THUN1654_13130).
- Dihydrofolate <=> Tetrahydrofolate. Tetrahydrofolate + NADP+ <=> Dihydrofolate + NADPH + H+ (R00939, EC 1.5.1.3). Catalysed by dihydrofolate reductase: folA.
- 5,10-Methylenetetrahydrofolate => 5-Methyltetrahydrofolate. 5-Methyltetrahydrofolate + NAD+ <=> 5,10-Methylenetetrahydrofolate + NADH + H+ (R07168, EC 1.5.1.54). Catalysed by methylenetetrahydrofolate reductase (NADH): metF (THUN1654_07290).
- 5,10-Methenyltetrahydrofolate => Tetrahydrofolate. 5'-Phosphoribosylglycinamide + 5,10-Methenyltetrahydrofolate + H2O <=> 5'-Phosphoribosyl-N-formylglycinamide + Tetrahydrofolate (R04326, EC 2.1.2.2). Catalysed by phosphoribosylglycinamide formyltransferase 1: purN (THUN1654_00430).
- 10-Formyltetrahydrofolate => Tetrahydrofolate. 10-Formyltetrahydrofolate + H2O <=> Formate + Tetrahydrofolate (R00944, EC 3.5.1.10). Catalysed by formyltetrahydrofolate deformylase: purU (THUN1654_08290).
- 10-Formyltetrahydrofolate <=> Tetrahydrofolate. 10-Formyltetrahydrofolate + 5'-Phosphoribosylglycinamide <=> Tetrahydrofolate + 5'-Phosphoribosyl-N-formylglycinamide (R04325, EC 2.1.2.2). Catalysed by phosphoribosylglycinamide formyltransferase 1: purN.
- 10-Formyltetrahydrofolate <=> Tetrahydrofolate. 10-Formyltetrahydrofolate + 1-(5'-Phosphoribosyl)-5-amino-4-imidazolecarboxamide <=> Tetrahydrofolate + 1-(5'-Phosphoribosyl)-5-formamido-4-imidazolecarboxamide (R04560, EC 2.1.2.3). Catalysed by phosphoribosylaminoimidazolecarboxamide formyltransferase / IMP cyclohydrolase: purH (THUN1654_17410).
- Folate => Tetrahydrofolate. Tetrahydrofolate + 2 NAD+ <=> Folate + 2 NADH + 2 H+ (R00937, EC 1.5.1.3). Catalysed by dihydrofolate reductase: folA.
- Folate => Tetrahydrofolate. Tetrahydrofolate + 2 NADP+ <=> Folate + 2 NADPH + 2 H+ (R00940, EC 1.5.1.3). Catalysed by dihydrofolate reductase: folA.
- Folate <=> Dihydrofolate. Dihydrofolate + NAD+ <=> Folate + NADH + H+ (R02235, EC 1.5.1.3). Catalysed by dihydrofolate reductase: folA.
- Folate <=> Dihydrofolate. Dihydrofolate + NADP+ <=> Folate + NADPH + H+ (R02236, EC 1.5.1.3). Catalysed by dihydrofolate reductase: folA.

Other genes on the map
- lpdA (THUN1654_10300): dihydrolipoyl dehydrogenase [K00382; EC 1.8.1.4]

Modules complete in this genome
- Tetrahydrofolate biosynthesis, GTP => THF (M00126)
